Organism: Shewanella baltica OS155. Proteins placed by automatic annotation (unreviewed entries).

Sub-pathway: D-ribulose 5-phosphate from D-glucose 6-phosphate (oxidative stage)
Step 1 of 3: glucose-6-phosphate dehydrogenase (NADP(+)) (EC 1.1.1.49); glucose-6-phosphate dehydrogenase [NAD(P)(+)] (EC 1.1.1.363). Genes: zwf (Sbal_2241, A3D4S4)
  D-glucose 6-phosphate + NADP(+) = 6-phospho-D-glucono-1,5-lactone + NADPH + H(+) [RHEA:15841]
Step 2 of 3: 6-phosphogluconolactonase (EC 3.1.1.31). Genes: pgl (Sbal_2240, A3D4S3)
  6-phospho-D-glucono-1,5-lactone + H2O = 6-phospho-D-gluconate + H(+) [RHEA:12556]
Step 3 of 3: phosphogluconate dehydrogenase (NADP(+)-dependent, decarboxylating) (EC 1.1.1.44). Genes: Sbal_2824 (A3D6E6)
  6-phospho-D-gluconate + NADP(+) = D-ribulose 5-phosphate + CO2 + NADPH [RHEA:10116]

Pathway: pentose phosphate pathway (carbohydrate degradation) in Shewanella baltica OS155.
